One subsystem of EMBL GEMs Pseudomonas resinovorans NBRC 106553, a genome-scale metabolic model of Pseudomonas resinovorans NBRC 106553: 7 reactions and 9 genes.
The model file names no subsystems; reactions are grouped by the subsystem or pathway that their identifiers have in BiGG, VMH, KEGG or MetaCyc, so a group may be only a fragment of its pathway.

reaction | equation | compartment | EC | gene rule | PMID
Isocitrate lyase | Isocitrate → Glyoxylate + Succinate | cytosol | 4.1.3.1 | WP_016492427.1 | -
Malate synthase | Acetyl-CoA + Glyoxylate + H2O → CoA + H+ + L-Malate | cytosol | 2.3.3.9 | WP_016490408.1 or WP_016492718.1 | -
Malic enzyme (NAD) | L-Malate + NAD+ → CO2 + NADH + Pyruvate | cytosol | 1.1.1.39 | WP_016495125.1 | -
Inorganic diphosphatase | H2O + Diphosphate → H+ + 2 Phosphate | cytosol | 3.6.1.1 | WP_016490694.1 or WP_016492941.1 or WP_041770150.1 | -
Inorganic triphosphatase | H2O + Inorganic triphosphate → H+ + Phosphate + Diphosphate | cytosol | 3.6.1.25 | WP_016492941.1 or WP_041770150.1 | -
Phosphoenolpyruvate carboxylase | CO2 + H2O + Phosphoenolpyruvate → H+ + Oxaloacetate + Phosphate | cytosol | 4.1.1.31 | WP_016494433.1 | -
Phosphoenolpyruvate carboxykinase | ATP + Oxaloacetate → ADP + CO2 + Phosphoenolpyruvate | cytosol | 4.1.1.49 | WP_016495268.1 | -

Subsystem: Anaplerotic Reactions